Pathway: Tryptophan metabolism - Fusarium oxysporum
KEGG pathway fox00380
Organism: Fusarium oxysporum (Eukaryotes > Fungi > Ascomycetes > Sordariomycetes)
The steps and any description are KEGG's general ones. This genome's genes are matched to them by orthology.
Class: Metabolism > Amino acid metabolism

## Tryptophan metabolism, tryptophan => kynurenine => 2-aminomuconate (module M00038, complete in this genome)
1) L-Tryptophan => L-Formylkynurenine. L-Tryptophan + Oxygen <=> L-Formylkynurenine (R00678, EC 1.13.11.52). Catalysed by indoleamine 2,3-dioxygenase: FOXG_05659, FOXG_08978, FOXG_10631.
2) L-Formylkynurenine => L-Kynurenine. L-Formylkynurenine + H2O <=> Formate + L-Kynurenine (R01959, EC 3.5.1.9). Catalysed by kynurenine formamidase: FOXG_01665.
3) L-Kynurenine => 3-Hydroxy-L-kynurenine. L-Kynurenine + Oxygen + NADPH + H+ <=> 3-Hydroxy-L-kynurenine + NADP+ + H2O (R01960, EC 1.14.13.9). Catalysed by kynurenine 3-monooxygenase: FOXG_20508.
4) 3-Hydroxy-L-kynurenine => 3-Hydroxyanthranilate. 3-Hydroxy-L-kynurenine + H2O <=> 3-Hydroxyanthranilate + L-Alanine (R02668, EC 3.7.1.3). Catalysed by kynureninase: FOXG_05660, FOXG_11506.
5) 3-Hydroxyanthranilate => 2-Amino-3-carboxymuconate semialdehyde. 3-Hydroxyanthranilate + Oxygen <=> 2-Amino-3-carboxymuconate semialdehyde (R02665, EC 1.13.11.6). Catalysed by 3-hydroxyanthranilate 3,4-dioxygenase: FOXG_01749.
6) 2-Amino-3-carboxymuconate semialdehyde => 2-Aminomuconate semialdehyde. 2-Amino-3-carboxymuconate semialdehyde <=> 2-Aminomuconate semialdehyde + CO2 (R04323, EC 4.1.1.45). Catalysed by aminocarboxymuconate-semialdehyde decarboxylase: FOXG_21854.
7) 2-Aminomuconate semialdehyde => 2-Aminomuconate. 2-Aminomuconate semialdehyde + NAD+ + H2O <=> 2-Aminomuconate + H+ + NADH (R03889, EC 1.2.1.32). Catalysed by aminomuconate-semialdehyde dehydrogenase: FOXG_21855.

## Further reactions
  5-Hydroxy-L-tryptophan => Serotonin. 5-Hydroxy-L-tryptophan <=> Serotonin + CO2 (R02701, EC 4.1.1.28). Catalysed by aromatic-L-amino-acid/L-tryptophan decarboxylase: FOXG_06362.
  L-Tryptophan => Tryptamine. L-Tryptophan <=> Tryptamine + CO2 (R00685, EC 4.1.1.105, 4.1.1.28). Catalysed by aromatic-L-amino-acid/L-tryptophan decarboxylase: FOXG_06362.
  3-Hydroxyanthranilate => Cinnavalininate. 2 3-Hydroxyanthranilate + 4 Oxygen <=> Cinnavalininate + 2 Superoxide + 2 Hydrogen peroxide + 2 H+ (R02670, EC 1.11.1.21, 1.11.1.6). Catalysed by catalase: FOXG_02357, FOXG_02405, FOXG_03915, FOXG_04808, FOXG_08697, FOXG_15294, FOXG_16836; catalase-peroxidase: FOXG_12260, FOXG_14234, FOXG_17106, FOXG_17130, FOXG_17180.
  Indole-3-acetaldehyde => Indole-3-acetate. Indole-3-acetaldehyde + NAD+ + H2O <=> Indole-3-acetate + NADH + H+ (R02678, EC 1.2.1.3). Catalysed by aldehyde dehydrogenase (NAD+): FOXG_00928, FOXG_01338, FOXG_03898, FOXG_04303, FOXG_07417, FOXG_07463, FOXG_08998, FOXG_10011, FOXG_10755, FOXG_11443, FOXG_16962, FOXG_16973, FOXG_17238.
  L-Tryptophan => Indolepyruvate. L-Tryptophan + H2O + Oxygen <=> Indolepyruvate + Ammonia + Hydrogen peroxide (R00677, EC 1.4.3.2). Catalysed by L-amino-acid oxidase: FOXG_05815, FOXG_15820.
  (Indol-3-yl)acetamide => Indole-3-acetate. (Indol-3-yl)acetamide + H2O <=> Indole-3-acetate + Ammonia (R03096, EC 3.5.1.4). Catalysed by amidase: FOXG_00659, FOXG_02727, FOXG_05091, FOXG_05895, FOXG_08736, FOXG_08908, FOXG_08994, FOXG_09812, FOXG_11632, FOXG_11695, FOXG_11869, FOXG_12129, FOXG_12357, FOXG_12412, FOXG_13257, FOXG_13271, FOXG_14125, FOXG_14336, FOXG_14563, FOXG_14654, FOXG_15144, FOXG_15313, FOXG_15338, FOXG_17217, FOXG_17385, FOXG_17434, FOXG_17510.
  3-Indoleacetonitrile => Indole-3-acetate. 3-Indoleacetonitrile + 2 H2O <=> Indole-3-acetate + Ammonia (R03093, EC 3.5.5.1). Catalysed by nitrilase: FOXG_02875, FOXG_02940, FOXG_03931, FOXG_07386, FOXG_09018, FOXG_11025, FOXG_13434, FOXG_14488.
  L-Formylkynurenine => Formylanthranilate. L-Formylkynurenine + H2O <=> Formylanthranilate + L-Alanine (R03936, EC 3.7.1.3). Catalysed by kynureninase: FOXG_05660, FOXG_11506.
  Formylanthranilate => Anthranilate. Formylanthranilate + H2O <=> Formate + Anthranilate (R00988, EC 3.5.1.9). Catalysed by kynurenine formamidase: FOXG_01665.
  L-Kynurenine => Anthranilate. L-Kynurenine + H2O <=> Anthranilate + L-Alanine (R00987, EC 3.7.1.3). Catalysed by kynureninase: FOXG_05660, FOXG_11506.
  L-Kynurenine => 4-(2-Aminophenyl)-2,4-dioxobutanoate. L-Kynurenine + 2-Oxoglutarate <=> 4-(2-Aminophenyl)-2,4-dioxobutanoate + L-Glutamate (R01956, EC 2.6.1.7). Catalysed by kynurenine aminotransferase: FOXG_11148.
  3-Hydroxy-L-kynurenine => 4-(2-Amino-3-hydroxyphenyl)-2,4-dioxobutanoate. 3-Hydroxy-L-kynurenine + 2-Oxoglutarate <=> 4-(2-Amino-3-hydroxyphenyl)-2,4-dioxobutanoate + L-Glutamate (R04171, EC 2.6.1.7). Catalysed by kynurenine aminotransferase: FOXG_11148.
  3-Hydroxykynurenamine => 4,8-Dihydroxyquinoline. 3-Hydroxykynurenamine + Oxygen <=> 4,8-Dihydroxyquinoline + Ammonia + Hydrogen peroxide (R04907, EC 1.4.3.4). Catalysed by monoamine oxidase: FOXG_01323, FOXG_04546, FOXG_05615, FOXG_08435, FOXG_08947, FOXG_10151.
  2-Oxoadipate => Glutaryl-CoA. 2-Oxoadipate + CoA + NAD+ <=> Glutaryl-CoA + CO2 + NADH + H+ (R01933, EC 1.2.1.-). Catalysed by dihydrolipoyl dehydrogenase: FOXG_08155; 2-oxoglutarate dehydrogenase E2 component (dihydrolipoamide succinyltransferase): FOXG_12890, FOXG_12971.
  Glutaryl-CoA => Crotonoyl-CoA. Glutaryl-CoA + Electron-transferring flavoprotein <=> Crotonoyl-CoA + Reduced electron-transferring flavoprotein + CO2 (R02488, EC 1.3.8.6). Catalysed by glutaryl-CoA dehydrogenase: FOXG_10219, FOXG_12736.
  Crotonoyl-CoA => (S)-3-Hydroxybutanoyl-CoA. (S)-3-Hydroxybutanoyl-CoA <=> Crotonoyl-CoA + H2O (R03026, EC 4.2.1.17). Catalysed by enoyl-CoA hydratase: FOXG_01408, FOXG_02126, FOXG_13406.
  (S)-3-Hydroxybutanoyl-CoA => Acetoacetyl-CoA. (S)-3-Hydroxybutanoyl-CoA + NAD+ <=> Acetoacetyl-CoA + NADH + H+ (R01975, EC 1.1.1.35). Catalysed by 3-hydroxyacyl-CoA dehydrogenase: FOXG_15310.
  Acetoacetyl-CoA => Acetyl-CoA. 2 Acetyl-CoA <=> CoA + Acetoacetyl-CoA (R00238, EC 2.3.1.9). Catalysed by acetyl-CoA C-acetyltransferase: FOXG_05921, FOXG_08599, FOXG_16673, FOXG_16735.
  5-Hydroxy-L-tryptophan => 5-Hydroxy-N-formylkynurenine. 5-Hydroxy-L-tryptophan + Oxygen <=> 5-Hydroxy-N-formylkynurenine (R02702, EC 1.13.11.52). Catalysed by indoleamine 2,3-dioxygenase: FOXG_05659, FOXG_08978, FOXG_10631.
  5-Hydroxy-N-formylkynurenine => 5-Hydroxykynurenine. 5-Hydroxy-N-formylkynurenine + H2O <=> 5-Hydroxykynurenine + Formate (R04911, EC 3.5.1.9). Catalysed by kynurenine formamidase: FOXG_01665.
  5-Hydroxykynurenine => 5-Hydroxykynurenamine. 5-Hydroxykynurenamine + CO2 <=> 5-Hydroxykynurenine (R04909, EC 4.1.1.28). Catalysed by aromatic-L-amino-acid/L-tryptophan decarboxylase: FOXG_06362.
  5-Hydroxykynurenamine => 4,6-Dihydroxyquinoline. 5-Hydroxykynurenamine + H2O + Oxygen <=> 4,6-Dihydroxyquinoline + Ammonia + Hydrogen peroxide + H2O (R04908, EC 1.4.3.4). Catalysed by monoamine oxidase: FOXG_01323, FOXG_04546, FOXG_05615, FOXG_08435, FOXG_08947, FOXG_10151.
  Serotonin => 5-Hydroxyindoleacetaldehyde. Serotonin + H2O + Oxygen <=> 5-Hydroxyindoleacetaldehyde + Ammonia + Hydrogen peroxide (R02908, EC 1.4.3.4). Catalysed by monoamine oxidase: FOXG_01323, FOXG_04546, FOXG_05615, FOXG_08435, FOXG_08947, FOXG_10151.
  5-Hydroxyindoleacetaldehyde => 5-Hydroxyindoleacetate. 5-Hydroxyindoleacetaldehyde + NAD+ + H2O <=> 5-Hydroxyindoleacetate + H+ + NADH (R04903, EC 1.2.1.3). Catalysed by aldehyde dehydrogenase (NAD+): FOXG_00928, FOXG_01338, FOXG_03898, FOXG_04303, FOXG_07417, FOXG_07463, FOXG_08998, FOXG_10011, FOXG_10755, FOXG_11443, FOXG_16962, FOXG_16973, FOXG_17238.
  Serotonin => Formyl-5-hydroxykynurenamine. Serotonin + Oxygen <=> Formyl-5-hydroxykynurenamine (R02909, EC 1.13.11.52). Catalysed by indoleamine 2,3-dioxygenase: FOXG_05659, FOXG_08978, FOXG_10631.
  Melatonin => Formyl-N-acetyl-5-methoxykynurenamine. Melatonin + Oxygen <=> Formyl-N-acetyl-5-methoxykynurenamine (R03628, EC 1.13.11.52). Catalysed by indoleamine 2,3-dioxygenase: FOXG_05659, FOXG_08978, FOXG_10631.
  Melatonin => 6-Hydroxymelatonin. Melatonin + [Reduced NADPH---hemoprotein reductase] + Oxygen <=> 6-Hydroxymelatonin + [Oxidized NADPH---hemoprotein reductase] + H2O (R03629, EC 1.14.14.1). Catalysed by cytochrome P450 / NADPH-cytochrome P450 reductase: FOXG_04152, FOXG_15285, FOXG_17221, FOXG_17581.
  Tryptamine => Indole-3-acetaldehyde. Tryptamine + H2O + Oxygen <=> Indole-3-acetaldehyde + Ammonia + Hydrogen peroxide (R02173, EC 1.4.3.4). Catalysed by monoamine oxidase: FOXG_01323, FOXG_04546, FOXG_05615, FOXG_08435, FOXG_08947, FOXG_10151.

## Other genes on the map
  FOXG_00100: aromatic amino acid aminotransferase I [K00838; EC 2.6.1.57, 2.6.1.39, 2.6.1.27, 2.6.1.5]
  FOXG_05640: aromatic amino acid aminotransferase I [K00838; EC 2.6.1.57, 2.6.1.39, 2.6.1.27, 2.6.1.5]
  FOXG_09911: hypothetical protein [K00838; EC 2.6.1.57, 2.6.1.39, 2.6.1.27, 2.6.1.5]

## Modules complete in this genome
  Tryptophan metabolism, tryptophan => kynurenine => 2-aminomuconate (M00038)
  NAD biosynthesis, tryptophan => quinolinate => NAD (M00912)
